# Carbapenem biosynthesis - Frigidibacter mobilis
KEGG pathway daa00332
Organism: Frigidibacter mobilis (Prokaryotes > Bacteria > Alphaproteobacteria > Frigidibacter)
The steps and any description are KEGG's general ones. This genome's genes are matched to them by orthology.
Class: Metabolism > Biosynthesis of other secondary metabolites

Reactions:
- L-Glutamate => L-Glutamyl 5-phosphate. ATP + L-Glutamate <=> ADP + L-Glutamyl 5-phosphate (R00239, EC 2.7.2.11). Catalysed by glutamate 5-kinase: AKL17_1820.
- L-Glutamyl 5-phosphate => L-Glutamate 5-semialdehyde. L-Glutamate 5-semialdehyde + Orthophosphate + NADP+ <=> L-Glutamyl 5-phosphate + NADPH + H+ (R03313, EC 1.2.1.41). Catalysed by glutamate-5-semialdehyde dehydrogenase: AKL17_1821.
